Organism: Gambusia affinis. Proteins placed by automatic annotation (unreviewed entries).

Sub-pathway: myo-inositol from D-glucose 6-phosphate
Step 1 of 2: inositol-3-phosphate synthase (EC 5.5.1.4). Genes: CCH79_00008055 (A0A315W1U7)
  D-glucose 6-phosphate = 1D-myo-inositol 3-phosphate [RHEA:10716]
Step 2 of 2: inositol-phosphate phosphatase (EC 3.1.3.25); D-galactose 1-phosphate phosphatase (EC 3.1.3.94). Genes: CCH79_00004027 (A0A315V5P2)
  a myo-inositol phosphate + H2O = myo-inositol + phosphate [RHEA:24056]
  glycerol 2-phosphate + H2O = glycerol + phosphate [RHEA:13105]
  1D-myo-inositol 5-phosphate + H2O = myo-inositol + phosphate [RHEA:44156]
  1D-myo-inositol 6-phosphate + H2O = myo-inositol + phosphate [RHEA:44160]
  1D-myo-inositol 1-phosphate + H2O = myo-inositol + phosphate [RHEA:27670]
  alpha-D-galactose 1-phosphate + H2O = D-galactose + phosphate [RHEA:29315]
  1D-myo-inositol 2-phosphate + H2O = myo-inositol + phosphate [RHEA:44152]
  adenosine 2'-phosphate + H2O = adenosine + phosphate [RHEA:37343]
  1D-myo-inositol 3-phosphate + H2O = myo-inositol + phosphate [RHEA:30739]
  1D-myo-inositol 4-phosphate + H2O = myo-inositol + phosphate [RHEA:30735]
  alpha-D-glucose 1-phosphate + H2O = D-glucose + phosphate [RHEA:19933]
  D-glucose 6-phosphate + H2O = D-glucose + phosphate [RHEA:16689]
  beta-D-fructose 1-phosphate + H2O = D-fructose + phosphate [RHEA:35603]
  scyllo-inositol 1-phosphate + H2O = scyllo-inositol + phosphate [RHEA:82131]

Not placed at a step:
Other members. Genes: CCH79_00004024 (A0A315VFS4)

Pathway: myo-inositol biosynthesis (polyol metabolism) in Gambusia affinis.
